# Propanoate metabolism - Pseudomonas knackmussii
KEGG pathway pkc00640
Organism: Pseudomonas knackmussii (Prokaryotes > Bacteria > other Gammaproteobacteria > Pseudomonas)
The steps and any description are KEGG's general ones. This genome's genes are matched to them by orthology.
Class: Metabolism > Carbohydrate metabolism

## Methylcitrate cycle (module M00982, complete in this genome)
Step 1: Oxaloacetate + Propanoyl-CoA <=> 2-Methylcitrate. 2-Methylcitrate + CoA <=> Propanoyl-CoA + Oxaloacetate + H2O (R00931, EC 2.3.3.5). Catalysed by 2-methylcitrate synthase: prpC (PKB_4870).
Step 2: 2-Methylcitrate => 2-Methyl-trans-aconitate. 2-Methylcitrate <=> 2-Methyl-trans-aconitate + H2O (R11263, EC 4.2.1.117). Catalysed by 2-methylcitrate dehydratase (2-methyl-trans-aconitate forming): acna3 (PKB_4871).
Step 3: 2-Methyl-trans-aconitate <=> (Z)-But-2-ene-1,2,3-tricarboxylate (R11264, EC 5.3.3.-). Catalysed by 2-methylaconitate isomerase: PKB_4872.
Alternative to steps 2-3: 2-Methylcitrate => (Z)-But-2-ene-1,2,3-tricarboxylate. 2-Methylcitrate <=> (Z)-But-2-ene-1,2,3-tricarboxylate + H2O (R04424, EC 4.2.1.79). Catalysed by 2-methylcitrate dehydratase: prpD (PKB_4874).
Step 4: (Z)-But-2-ene-1,2,3-tricarboxylate <=> (2S,3R)-3-Hydroxybutane-1,2,3-tricarboxylate. (2S,3R)-3-Hydroxybutane-1,2,3-tricarboxylate <=> (Z)-But-2-ene-1,2,3-tricarboxylate + H2O (R04425, EC 4.2.1.99). Catalysed by aconitate hydratase 2 / 2-methylisocitrate dehydratase: acnB (PKB_1971); aconitate hydratase A / 2-methylisocitrate dehydratase: acna1 (PKB_2162).
Step 5: (2S,3R)-3-Hydroxybutane-1,2,3-tricarboxylate <=> Succinate. (2S,3R)-3-Hydroxybutane-1,2,3-tricarboxylate <=> Pyruvate + Succinate (R00409, EC 4.1.3.30). Catalysed by isocitrate/methylisocitrate lyase: PKB_3392; methylisocitrate lyase: prpB (PKB_4869).
Step 6: Succinate => Fumarate. Quinone + Succinate <=> Hydroquinone + Fumarate (R02164, EC 1.3.5.1). Catalysed by succinate dehydrogenase flavoprotein subunit: sdhA (PKB_2040); succinate dehydrogenase iron-sulfur subunit: sdhb1 (PKB_2041), sdhb3 (PKB_4367); succinate dehydrogenase cytochrome b subunit: sdhC (PKB_2038); succinate dehydrogenase membrane anchor subunit: sdhD (PKB_2039).
Step 7: Fumarate => (S)-Malate. (S)-Malate <=> Fumarate + H2O (R01082, EC 4.2.1.2). Catalysed by fumarate hydratase, class I: PKB_0911; fumarate hydratase, class II: fumC-1 (PKB_3979).
Step 8: (S)-Malate => Oxaloacetate. (S)-Malate + Quinone <=> Oxaloacetate + Hydroquinone (R00361, EC 1.1.5.4). Catalysed by malate dehydrogenase (quinone): mqo2 (PKB_2183), mqo2 (PKB_4676).

## Further reactions
Propanoyl-CoA <=> Propenoyl-CoA. Electron-transferring flavoprotein + Propanoyl-CoA <=> Reduced electron-transferring flavoprotein + Propenoyl-CoA (R04432, EC 1.3.8.1). Catalysed by butyryl-CoA dehydrogenase: mmgC (PKB_3132).
Propenoyl-CoA <=> 3-Hydroxypropionyl-CoA. 3-Hydroxypropionyl-CoA <=> Propenoyl-CoA + H2O (R03045, EC 4.2.1.17). Catalysed by enoyl-CoA hydratase: paaF (PKB_2694); 3-hydroxyacyl-CoA dehydrogenase / enoyl-CoA hydratase / 3-hydroxybutyryl-CoA epimerase: PKB_1920; 3-hydroxyacyl-CoA dehydrogenase / enoyl-CoA hydratase / 3-hydroxybutyryl-CoA epimerase / enoyl-CoA isomerase: fadB (PKB_3787).
3-Oxopropanoate => Acetyl-CoA. 3-Oxopropanoate + CoA + NAD+ <=> Acetyl-CoA + CO2 + NADH + H+ (R00705, EC 1.2.1.18, 1.2.1.27). Catalysed by malonate-semialdehyde dehydrogenase (acetylating) / methylmalonate-semialdehyde dehydrogenase: PKB_2616, iolA2 (PKB_5748).
3-Oxopropanoate => Acetyl-CoA. 3-Oxopropanoate + CoA + NADP+ <=> Acetyl-CoA + CO2 + NADPH + H+ (R00706, EC 1.2.1.18). Catalysed by malonate-semialdehyde dehydrogenase (acetylating) / methylmalonate-semialdehyde dehydrogenase: PKB_2616, iolA2.
Propanoyl-CoA <=> Propionyladenylate. Propionyladenylate + CoA <=> AMP + Propanoyl-CoA (R00926, EC 6.2.1.1, 6.2.1.17). Catalysed by acetyl-CoA synthetase: acsA1 (PKB_1583), PKB_3135, acsA (PKB_4231), acsA2 (PKB_4953); propionyl-CoA synthetase: PKB_4839.
Propionyladenylate <=> Propanoate. ATP + Propanoate <=> Diphosphate + Propionyladenylate (R01354, EC 6.2.1.1, 6.2.1.17). Catalysed by acetyl-CoA synthetase: acsA1, PKB_3135, acsA, acsA2; propionyl-CoA synthetase: PKB_4839.
Propanoyl phosphate <=> Propanoyl-CoA. Propanoyl-CoA + Orthophosphate <=> Propanoyl phosphate + CoA (R00921, EC 2.3.1.8). Catalysed by phosphate acetyltransferase: pta (PKB_4642).
Thiamin diphosphate + 2-Oxobutanoate => 2-(alpha-Hydroxypropyl)thiamine diphosphate. 2-Oxobutanoate + Thiamin diphosphate <=> 2-(alpha-Hydroxypropyl)thiamine diphosphate + CO2 (R10996, EC 1.2.4.4). Catalysed by 2-oxoisovalerate dehydrogenase E1 component subunit alpha: bkdA1 (PKB_2848); 2-oxoisovalerate dehydrogenase E1 component subunit beta: bkdA2 (PKB_2849).
2-(alpha-Hydroxypropyl)thiamine diphosphate + Enzyme N6-(lipoyl)lysine <=> Enzyme N6-(S-propyldihydrolipoyl)lysine + Thiamin diphosphate (R10997, EC 1.2.4.4). Catalysed by 2-oxoisovalerate dehydrogenase E1 component subunit alpha: bkdA1; 2-oxoisovalerate dehydrogenase E1 component subunit beta: bkdA2.
Enzyme N6-(S-propyldihydrolipoyl)lysine => Enzyme N6-(dihydrolipoyl)lysine + Propanoyl-CoA. Propanoyl-CoA + Enzyme N6-(dihydrolipoyl)lysine <=> CoA + Enzyme N6-(S-propyldihydrolipoyl)lysine (R10998, EC 2.3.1.168). Catalysed by 2-oxoisovalerate dehydrogenase E2 component (dihydrolipoyl transacylase): bkdB (PKB_2850).
Enzyme N6-(dihydrolipoyl)lysine => Enzyme N6-(lipoyl)lysine. Enzyme N6-(dihydrolipoyl)lysine + NAD+ <=> Enzyme N6-(lipoyl)lysine + NADH + H+ (R07618, EC 1.8.1.4). Catalysed by dihydrolipoyl dehydrogenase: lpdG (PKB_2044), lpdV (PKB_2851), lpd3 (PKB_3488).
Propanoate <=> Propanoyl phosphate. ATP + Propanoate <=> ADP + Propanoyl phosphate (R01353, EC 2.7.2.1). Catalysed by acetate kinase: ackA (PKB_4641).
Propenoyl-CoA => Propanoyl-CoA. Propanoyl-CoA + NADP+ <=> Propenoyl-CoA + NADPH + H+ (R00919, EC 1.3.1.-). Catalysed by acrylyl-CoA reductase (NADPH): yhfP (PKB_2015).
3-Oxopropanoate <=> beta-Alanine. L-Alanine + 3-Oxopropanoate <=> Pyruvate + beta-Alanine (R00907, EC 2.6.1.18). Catalysed by beta-alanine--pyruvate transaminase: PKB_5750.
Acetyl-CoA => Malonyl-CoA. ATP + Acetyl-CoA + HCO3- <=> ADP + Orthophosphate + Malonyl-CoA (R00742, EC 6.4.1.2). Catalysed by acetyl-CoA carboxylase, biotin carboxylase subunit: accC (PKB_5167); acetyl-CoA carboxylase carboxyl transferase subunit alpha: accA (PKB_1234); acetyl-CoA carboxylase carboxyl transferase subunit beta: accD (PKB_3865); acetyl-CoA carboxylase biotin carboxyl carrier protein: accB (PKB_5166).
Malonyl-CoA => Acetyl-CoA. Malonyl-CoA <=> Acetyl-CoA + CO2 (R00233, EC 4.1.1.9). Catalysed by malonyl-CoA decarboxylase: PKB_0336.
(S)-Methylmalonate semialdehyde => Propanoyl-CoA. (S)-Methylmalonate semialdehyde + CoA + NAD+ <=> Propanoyl-CoA + CO2 + NADH + H+ (R00935, EC 1.2.1.27). Catalysed by malonate-semialdehyde dehydrogenase (acetylating) / methylmalonate-semialdehyde dehydrogenase: PKB_2616, iolA2.
Succinate <=> Succinyl-CoA. ATP + Succinate + CoA <=> ADP + Orthophosphate + Succinyl-CoA (R00405, EC 6.2.1.5). Catalysed by succinyl-CoA synthetase alpha subunit: sucD (PKB_2046); succinyl-CoA synthetase beta subunit: sucC (PKB_2045).

## Compounds on the reference map, across all species
Acetyl-CoA; Oxaloacetate; Succinate; Thiamin diphosphate; Malonyl-CoA; Succinyl-CoA; beta-Alanine; Propanoyl-CoA; 2-Oxobutanoate; Glycerone phosphate; Propanoate; (S)-Lactate; 3-Oxopropanoate; (S)-Lactaldehyde; Propanal; Acrylic acid; Methylglyoxal; Propane-1,2-diol; (S)-Methylmalonyl-CoA; Propynoate; Lactoyl-CoA; Propenoyl-CoA; 3-Hydroxypropanoate; (R)-Methylmalonyl-CoA; Methylmalonate; 2-Methylcitrate; beta-Alanyl-CoA; Propanoyl phosphate; (Z)-But-2-ene-1,2,3-tricarboxylate; (2S,3R)-3-Hydroxybutane-1,2,3-tricarboxylate; Hydroxyacetone; 3-Hydroxypropionyl-CoA; Propane-1-ol; Propionyladenylate; 2-Hydroxybutanoic acid; 3-Oxopropionyl-CoA; (S)-Methylmalonate semialdehyde; Enzyme N6-(lipoyl)lysine; Enzyme N6-(dihydrolipoyl)lysine; 2-(alpha-Hydroxypropyl)thiamine diphosphate; Enzyme N6-(S-propyldihydrolipoyl)lysine; 2-Methyl-trans-aconitate

## Modules complete in this genome
Methylcitrate cycle (M00982)

## Related pathways
Glycolysis / Gluconeogenesis; Citrate cycle (TCA cycle); Glycine, serine and threonine metabolism; Cysteine and methionine metabolism; Valine, leucine and isoleucine degradation; beta-Alanine metabolism; Pyruvate metabolism; C5-Branched dibasic acid metabolism; Pantothenate and CoA biosynthesis
